Pathway: Sphingolipid metabolism - Haemophilus pittmaniae
KEGG pathway hpit00600
Organism: Haemophilus pittmaniae (Prokaryotes > Bacteria > other Gammaproteobacteria > Haemophilus)
Genes are placed on KEGG's reference pathway by orthology. The organism may not use every step.
Class: Metabolism > Lipid metabolism

[Reactions]
  Lactosylceramide => Glucosylceramide. Lactosylceramide + H2O <=> Glucosylceramide + D-Galactose (R03355, EC 3.2.1.23). Catalysed by beta-galactosidase: ebgA (NCTC13334_01930).
  Gangliotriaosylceramide-II3 sulfate => Lactosylceramide sulfate. Gangliotriaosylceramide-II3 sulfate + H2O <=> Lactosylceramide sulfate + N-Acetyl-D-galactosamine (R12963, EC 3.2.1.52). Catalysed by hexosaminidase: strH (NCTC13334_01478).
  Globoside => alpha-D-Galactosyl-(1->4)-beta-D-galactosyl-(1->4)-beta-D-glucosyl-(1<->1)-ceramide. alpha-D-Galactosyl-(1->4)-beta-D-galactosyl-(1->4)-beta-D-glucosyl-(1<->1)-ceramide + N-Acetyl-D-galactosamine <=> Globoside + H2O (R04184, EC 3.2.1.52). Catalysed by hexosaminidase: strH.
  N-Acetyl-D-galactosaminyl-(N-acetylneuraminyl)-D-galactosyl-D-glucosylceramide => GM3. N-Acetyl-D-galactosaminyl-(N-acetylneuraminyl)-D-galactosyl-D-glucosylceramide + H2O <=> GM3 + N-Acetyl-D-galactosamine (R04586, EC 3.2.1.52). Catalysed by hexosaminidase: strH.
  GA2 => Lactosylceramide. GA2 + H2O <=> Lactosylceramide + N-Acetyl-D-galactosamine (R03492, EC 3.2.1.52). Catalysed by hexosaminidase: strH.
